Protoheme biosynthesis in Aliidiomarina iranensis

Class: Porphyrin-containing compound metabolism. Proteins placed by automatic annotation (unreviewed entries).

Sub-pathway: protoheme from protoporphyrin-IX
Step 1 of 1: protoporphyrin ferrochelatase (EC 4.98.1.1); coproporphyrin ferrochelatase (EC 4.99.1.9). Genes: hemH (CWE08_08170, A0A432VVC8)
  heme b + 2 H(+) = protoporphyrin IX + Fe(2+) [RHEA:22584]
  Fe-coproporphyrin III + 2 H(+) = coproporphyrin III + Fe(2+) [RHEA:49572]

Not placed at a step:
Other members. Genes: CWE08_11090 (A0A432VR90)
